# Nitrogen metabolism - Purpureocillium lilacinum
KEGG pathway plj00910
Organism: Purpureocillium lilacinum (Eukaryotes > Fungi > Ascomycetes > Sordariomycetes)
Genes are placed on KEGG's reference pathway by orthology. The organism may not use every step.
Class: Metabolism > Energy metabolism

## Assimilatory nitrate reduction, nitrate => ammonia (module M00531, complete in this genome)
1) Nitrate => Nitrite. Nitrite + NAD+ + H2O <=> Nitrate + NADH + H+ (R00794, EC 1.7.1.1, 1.7.1.2). Catalysed by nitrate reductase (NAD(P)H): PLICBS_001215 (28882782), PLICBS_004620 (28891066). Alternatively: Nitrite + NADP+ + H2O <=> Nitrate + NADPH + H+ (R00796, EC 1.7.1.2, 1.7.1.3). Catalysed by nitrate reductase (NAD(P)H): PLICBS_001215, PLICBS_004620.
2) Nitrite => Ammonia. Ammonia + 3 NAD+ + 2 H2O <=> Nitrite + 3 NADH + 3 H+ (R00787, EC 1.7.1.4). Catalysed by nitrite reductase (NAD(P)H): PLICBS_006083 (28884883). Alternatively: Ammonia + 3 NADP+ + 2 H2O <=> Nitrite + 3 NADPH + 3 H+ (R00789, EC 1.7.1.4). Catalysed by nitrite reductase (NAD(P)H): PLICBS_006083.

## Further reactions
- Ammonia => L-Glutamine. ATP + L-Glutamate + Ammonia <=> ADP + Orthophosphate + L-Glutamine (R00253, EC 6.3.1.2). Catalysed by glutamine synthetase: PLICBS_003542 (28888339), PLICBS_010375 (28891563).
- L-Glutamate <=> Ammonia. L-Glutamate + NAD+ + H2O <=> 2-Oxoglutarate + Ammonia + NADH + H+ (R00243, EC 1.4.1.2). Catalysed by glutamate dehydrogenase: PLICBS_005761 (28884513).
- L-Glutamate <=> Ammonia. L-Glutamate + NADP+ + H2O <=> 2-Oxoglutarate + Ammonia + NADPH + H+ (R00248, EC 1.4.1.4). Catalysed by glutamate dehydrogenase (NADP+): PLICBS_009340 (28890003).
- L-Glutamine => L-Glutamate. 2 L-Glutamate + NAD+ <=> L-Glutamine + 2-Oxoglutarate + NADH + H+ (R00093, EC 1.4.1.14). Catalysed by glutamate synthase (NADH): PLICBS_008229 (28889325).
- CO2 => HCO3-. HCO3- + H+ <=> CO2 + H2O (R10092, EC 4.2.1.1). Catalysed by carbonic anhydrase: PLICBS_001824 (28886470), PLICBS_010460 (28891471).
- HCO3- + Cyanate => Carbamate. Cyanate + H+ + HCO3- <=> CO2 + Carbamate (R03546, EC 4.2.1.104). Catalysed by cyanate lyase: PLICBS_002819 (90642720).
- Nitric oxide => Nitrous oxide. 2 Nitric oxide + NADH + H+ <=> Nitrous oxide + NAD+ + H2O (R02492, EC 1.7.1.14). Catalysed by fungal nitric oxide reductase: PLICBS_003292 (28888079).
- Nitric oxide => Nitrous oxide. 2 Nitric oxide + NADPH + H+ <=> Nitrous oxide + NADP+ + H2O (R09446, EC 1.7.1.14). Catalysed by fungal nitric oxide reductase: PLICBS_003292.
- Nitric oxide => Nitrous oxide. Nitric oxide + Azide <=> Nitrous oxide + Nitrogen (R09808, EC 1.7.1.14). Catalysed by fungal nitric oxide reductase: PLICBS_003292.
- Nitric oxide => Nitrous oxide. Nitric oxide + Ammonia <=> Nitrous oxide + H2O (R09809, EC 1.7.1.14). Catalysed by fungal nitric oxide reductase: PLICBS_003292.
- 2-Nitropropane => Nitrite. Ethylnitronate + Oxygen + Reduced FMN <=> Acetaldehyde + Nitrite + FMN + H2O (R00025, EC 1.13.12.16). Catalysed by nitronate monooxygenase: PLICBS_004889 (28890780), PLICBS_004050 (28891788).
- Formamide => Ammonia + Formate. Formamide + H2O <=> Formate + Ammonia (R00524, EC 3.5.1.49). Catalysed by formamidase: PLICBS_010496 (28891427).
- Nitrile => Ammonia. Nitrile + 2 H2O <=> Carboxylate + Ammonia (R00540, EC 3.5.5.1). Catalysed by nitrilase: PLICBS_008005 (28889570).

## Other genes on the map
- PLICBS_002550 (28887289): uncharacterized protein [K02575]

## Modules complete in this genome
- Assimilatory nitrate reduction, nitrate => ammonia (M00531)
